L-arginine biosynthesis in Halovenus carboxidivorans

Class: Amino-acid biosynthesis. Proteins placed by automatic annotation (unreviewed entries).

Sub-pathway: carbamoyl phosphate from bicarbonate
Step 1 of 1: carbamoyl-phosphate synthase (glutamine-hydrolyzing) (EC 6.3.5.5). Genes: carA (GRX03_09465, A0A6B0T912)
  hydrogencarbonate + L-glutamine + 2 ATP + H2O = carbamoyl phosphate + L-glutamate + 2 ADP + phosphate + 2 H(+) [RHEA:18633]
  L-glutamine + H2O = L-glutamate + NH4(+) [RHEA:15889]

Sub-pathway: L-arginine from L-ornithine and carbamoyl phosphate
Step 2 of 3: argininosuccinate synthase (EC 6.3.4.5). Genes: argG (GRX03_00580, A0A6B0SXN4)
  L-citrulline + L-aspartate + ATP = 2-(N(omega)-L-arginino)succinate + AMP + diphosphate + H(+) [RHEA:10932]
Step 3 of 3: argininosuccinate lyase (EC 4.3.2.1). Genes: argH (GRX03_00585, A0A6B0T1K1)
  2-(N(omega)-L-arginino)succinate = fumarate + L-arginine [RHEA:24020]

Not placed at a step:
Member: [amino-group carrier protein]-L-2-aminoadipate 6-kinase (EC 2.7.2.17); [amino-group carrier protein]-L-glutamate 6-kinase (EC 2.7.2.19). Genes: lysZ (GRX03_00605, A0A6B0T5D9)
  [amino-group carrier protein]-C-terminal-N-(1,4-dicarboxybutan-1-yl)-L-glutamine + ATP = [amino-group carrier protein]-C-terminal-N-(1-carboxy-5-phosphooxy-5-oxopentan-1-yl)-L-glutamine + ADP [RHEA:41944]
  [amino-group carrier protein]-C-terminal-gamma-(L-glutamyl)-L-glutamate + ATP = [amino-group carrier protein]-C-terminal-gamma-(5-phospho-L-glutamyl)-L-glutamate + ADP [RHEA:52632]
Member: [amino-group carrier protein]-6-phospho-L-2-aminoadipate reductase (EC 1.2.1.103); [amino-group carrier protein]-5-phospho-L-glutamate reductase (EC 1.2.1.106). Genes: lysY (GRX03_00600, A0A6B0TA94)
  [amino-group carrier protein]-C-terminal-N-(1-carboxy-5-oxopentan-1-yl)-L-glutamine + phosphate + NADP(+) = [amino-group carrier protein]-C-terminal-N-(1-carboxy-5-phosphooxy-5-oxopentan-1-yl)-L-glutamine + NADPH + H(+) [RHEA:41948]
  [amino-group carrier protein]-C-terminal-gamma-(L-glutamyl-5-semialdehyde)-L-glutamate + phosphate + NADP(+) = [amino-group carrier protein]-C-terminal-gamma-(5-phospho-L-glutamyl)-L-glutamate + NADPH + H(+) [RHEA:52668]
Member: [amino group carrier protein]-gamma-(L-lysyl)-L-glutamate aminotransferase (EC 2.6.1.118); [amino-group carrier protein]-gamma-(L-ornithyl)-L-glutamate aminotransferase (EC 2.6.1.124). Genes: lysJ (GRX03_00610, A0A6B0T4G9)
  [amino-group carrier protein]-C-terminal-gamma-(L-lysyl)-L-glutamate + 2-oxoglutarate = [amino-group carrier protein]-C-terminal-N-(1-carboxy-5-oxopentan-1-yl)-L-glutamine + L-glutamate [RHEA:41952]
  [amino-group carrier protein]-C-terminal-gamma-(L-ornithyl)-L-glutamate + 2-oxoglutarate = [amino-group carrier protein]-C-terminal-gamma-(L-glutamyl-5-semialdehyde)-L-glutamate + L-glutamate [RHEA:52672]
Member: [amino group carrier protein]-ornithine hydrolase (EC 3.5.1.132); [amino group carrier protein]-lysine hydrolase (EC 3.5.1.130). Genes: lysK (GRX03_00615, A0A6B0T494)
  [amino-group carrier protein]-C-terminal-gamma-(L-ornithyl)-L-glutamate + H2O = [amino-group carrier protein]-C-terminal-L-glutamate + L-ornithine [RHEA:52676]
  [amino-group carrier protein]-C-terminal-gamma-(L-lysyl)-L-glutamate + H2O = [amino-group carrier protein]-C-terminal-L-glutamate + L-lysine [RHEA:48684]
